Cell wall organisation > cellulose > cellulose synthase complex (CSC) > CSC components
Capsicum annuum, MapMan bin assignment (PLAZA 5.0)

Identifier: 21.1.1.1
Parent bin: Cell wall organisation > cellulose > cellulose synthase complex (CSC)
Child terms with annotated genes: Cell wall organisation > cellulose > cellulose synthase complex (CSC) > CSC components > cellulose synthase (CesA) (9); Cell wall organisation > cellulose > cellulose synthase complex (CSC) > CSC components > class-A endo-1,4-beta-glucanase (KOR) (2)

Cell wall organisation > cellulose > cellulose synthase complex (CSC) > CSC components > cellulose synthase (CesA) (9):
CAN.G144.14, CAN.G264.7, CAN.G160.26, CAN.G89.8, CAN.G219.3, CAN.G411.58, CAN.G517.14, CAN.G476.11, CAN.G1380.3

Cell wall organisation > cellulose > cellulose synthase complex (CSC) > CSC components > class-A endo-1,4-beta-glucanase (KOR) (2):
CAN.G1350.4, CAN.G1379.28
